Exchange and demand reactions in Pimelobacter simplex VKM Ac 2033D
Subsystem of EMBL GEMs Pimelobacter simplex VKM Ac 2033D, a genome-scale metabolic model of Pimelobacter simplex VKM Ac 2033D. It holds 150 reactions.

Boundary reactions, extracellular space, both ways: D-Glucose; H2O; H+; L-Leucine; 3 Hydroxyphenylacetic acid; 3-Methylbutanoic acid; L-alanine-D-glutamate-meso-2,6-diaminoheptanedioate; Chloride; L-Arabinose; L Arabinitol; 4-Aminobutanoate; Acetaldehyde; Acetate; Choline; Phosphate; Acetyl-cystine-bimane; Adenosine; Inosine; Ammonium; Adenine; 2-Oxoglutarate; L-Malate; D-Alanyl-D-alanine; L-Asparagine; L-Cysteine; D-Alanine; L-Glutamine; L-Threonine; L-Arginine; Cys-Gly; Maltose; N-Acetyl-D-glucosamine(anhydrous)N-Acetylmuramic acid; Fe3+; L-Lysine; Ornithine; Arsenite; Arsenate; Potassium; L-Proline; Methanol; Bimane; R R 2 3 Butanediol; Butanol; Butanesulfonate; Butanesulfonate; Butyrate (n-C4:0); Benzoate; Calcium; Catechol; Choline sulfate; Citrate; Magnesium; Mn2+; Co2+; Zinc; Succinate; Formate; Oxalate; CO2; L-Carnitine; Cytosine; Cu2+; O2; L-Glutamate; Diacetyl; Deoxyadenosine; Decanoate (n-C10:0); Deoxyribose; D-Serine; Ethanesulfonate; Ethanesulfonate; Ethanol; H2; Fe2+; Enterochelin; Folate; Fumarate; D-Glucose 1-phosphate; D-Galactose; Reduced glutathione; D-Glucuronate; Glycine betaine; Glycogen; Glycerol; Guanosine; Oxidized glutathione; Hydrogen peroxide; Guanine; Hydrogen sulfide; 3-hydroxycinnamic acid; Hexanesulfonate; L-Histidine; 4-Hydroxyphenylacetate; 3-(3-hydroxy-phenyl)propionate; Hypoxanthine; Taurine; Isobutyrate; Isocitrate; Indole 3 acetaldehyde; L-Idonate; L-Isoleucine; Isethionic acid; Isethionate; Lactose; L-Lactate; Maltoheptaose; D-Mannose 1-phosphate; D-Mannose 6-phosphate; Two linked disacharide pentapeptide murein units (uncrosslinked, middle of chain); Two disacharide linked murein units, pentapeptide crosslinked tetrapeptide (A2pm->D-ala) (middle of chain); Two disacharide linked murein units, pentapeptide corsslinked tripeptide (A2pm->A2pm) (middle of chain); Three linked disacharide pentapeptide murein units (uncrosslinked, middle of chain); Three disacharide linked murein units (pentapeptide crosslinked tetrapeptide (A2pm->D-ala) tetrapeptide corsslinked tetrapeptide (A2pm->D-ala)) (middle of chain); L-Methionine; Undecaprenyl-diphospho-N-acetylmuramoyl-(N-acetylglucosamine)-L-ala-D-glu-meso-2,6-diaminopimeloyl-D-ala-D-ala; Undecaprenyl diphosphate; Methanesulfonate; Nicotinate; Nitrite; Nitrate; Undecaprenyl diphosphate galactose-rhamnose-mannose-abequose-acetyl; Octanoate (n-C8:0); Phenylacetaldehyde; (R)-Pantothenate; Propionate (n-C3:0); L-Prolinylglycine; Putrescine; Pyridoxamine; Pyruvate; Sulfate; L-Valine; Spermidine; Urea; D-Ribose; Salmochelin-S4-Fe-III; Salmochelin-S4; D-Sorbitol; Shikimate; Sulfite; Sulfoacetate; Sulfoacetate; D-tartrate; Toluene; Trehalose; Thiosulfate; Uracil; Xanthosine.
Boundary reactions, cytosol, leaves the system: 4-Hydroxy-benzyl alcohol; Heme O; Siroheme.